One subsystem of AGORA2 Bacillus sonorensis L12, a genome-scale metabolic model of Bacillus sonorensis L12, version 2.01: 210 reactions and 110 genes.

1. Demand for ATP, Cytosolic
   ATP + H2O => ADP + H+ + phosphate  (cytosol)

2. DNA replication
   => DNA replication  (cytosol)
   Genes: (g.31657.CDS.2500 or g.31657.CDS.2216) and g.31657.CDS.1536 and g.31657.CDS.1505 and (g.31657.CDS.3529 or g.31657.CDS.4403) and g.31657.CDS.4293 and g.31657.CDS.4474 and (g.31657.CDS.4171 or g.31657.CDS.451) and unknown gene and g.31657.CDS.941 and g.31657.CDS.2123 and (g.31657.CDS.4942 or g.31657.CDS.1701) and g.31657.CDS.528 and g.31657.CDS.272 and g.31657.CDS.2380 and g.31657.CDS.4315 and g.31657.CDS.950 and g.31657.CDS.1222 and g.31657.CDS.4730 and g.31657.CDS.4133 and g.31657.CDS.2401 and g.31657.CDS.2322 and g.31657.CDS.1110 and g.31657.CDS.4267

3. Protein biosynthesis
   => Protein biosynthesis  (cytosol)
   Genes: g.31657.CDS.2188 and g.31657.CDS.2808 and g.31657.CDS.1866 and (g.31657.CDS.2589 or g.31657.CDS.178) and g.31657.CDS.4245 and g.31657.CDS.4102 and g.31657.CDS.1725 and g.31657.CDS.2093 and g.31657.CDS.4333 and g.31657.CDS.4815 and g.31657.CDS.32 and g.31657.CDS.4266 and g.31657.CDS.4433 and g.31657.CDS.4316 and g.31657.CDS.4291 and g.31657.CDS.1512 and (g.31657.CDS.236 or g.31657.CDS.134) and g.31657.CDS.2174 and g.31657.CDS.3982 and g.31657.CDS.4033 and g.31657.CDS.2694 and g.31657.CDS.4370 and g.31657.CDS.4688 and g.31657.CDS.4719 and g.31657.CDS.3247 and g.31657.CDS.3682 and g.31657.CDS.2792 and g.31657.CDS.4581 and g.31657.CDS.1865 and g.31657.CDS.2180 and g.31657.CDS.2629 and g.31657.CDS.4860 and g.31657.CDS.1175 and g.31657.CDS.4643 and g.31657.CDS.1290 and unknown gene and g.31657.CDS.4146 and unknown gene and g.31657.CDS.2506 and unknown gene and g.31657.CDS.3919 and g.31657.CDS.2703 and g.31657.CDS.4103 and (g.31657.CDS.1321 or g.31657.CDS.2470) and g.31657.CDS.2356 and g.31657.CDS.3936 and g.31657.CDS.4361 and g.31657.CDS.4113 and g.31657.CDS.1582 and unknown gene and g.31657.CDS.1969 and g.31657.CDS.4830 and g.31657.CDS.1137 and g.31657.CDS.4360 and g.31657.CDS.2594 and g.31657.CDS.2460 and unknown gene and g.31657.CDS.3976 and g.31657.CDS.2019 and unknown gene and g.31657.CDS.4396 and g.31657.CDS.4514 and g.31657.CDS.4373 and g.31657.CDS.261 and g.31657.CDS.4799 and g.31657.CDS.4747 and g.31657.CDS.2350 and g.31657.CDS.97 and g.31657.CDS.4412 and unknown gene and g.31657.CDS.4049 and g.31657.CDS.4800 and g.31657.CDS.4613 and g.31657.CDS.4129 and g.31657.CDS.4700 and g.31657.CDS.4006 and g.31657.CDS.2761

4. RNA transcription
   => RNA transcription  (cytosol)
   Genes: g.31657.CDS.2017 and g.31657.CDS.4297 and g.31657.CDS.4025 and g.31657.CDS.2734 and g.31657.CDS.4792 and unknown gene and g.31657.CDS.4050 and g.31657.CDS.2211 and g.31657.CDS.333 and g.31657.CDS.4022 and g.31657.CDS.4585 and g.31657.CDS.1131 and unknown gene

Boundary reactions, cytosol, leaves the system: 4-Hydroxy-benzyl alcohol; 5-deoxyribose; 5-Methylthio-D-ribose; S-Adenosyl-4-methylthio-2-oxobutanoate; Hydroquinone; Sodium; Biotin; 5-Deoxyadenosine; L-homocysteine; teichuronic acid (GlcA + GalNac, 45 repeating unit); [ThiS protein].

Boundary reactions, cytosol, both ways: 4,5-dihydroxy-2,3-pentanedione; Produced biomass; Peptidoglycan polymer (n-1 subunits); Sulfur; Thiocarboxy-[ThiS protein].

Boundary reactions, extracellular space, both ways: 1,2-Diacyl-sn-glycerol (dioctadecanoyl, n-C18:0); meso-2,6-Diaminoheptanedioate; 2-Dehydro-3-deoxy-D-gluconate; (3,4-dihydroxyphenyl)acetate; 3-methyl-2-oxopentanoate; 4-Aminobenzoate; 4-Amino-5-hydroxymethyl-2-methylpyrimidine; 4-hydroxybenzoate; 5-Aminosalicylic Acid (Mesalamine); 7-Aminoclonazepam; L-cysteate(1-); Acetate; N-Acetyl-5-Aminosalicylic Acid; Acetaldehyde; N-acetyl-D-glucosamine; N-Acetylisoniazid; (R)-Acetoin; Adenosine; Adenosylcobalamin; 2-Oxoglutarate; D-alanine; L-alanine; L-alanyl-L-aspartate; L-alanyl-L-glutamine; L-alanyl-L-glutamate; L-alanylglycine; L-alanyl-L-histidine; L-alanyl-L-leucine; L-alanyl-L-threonine; Allantoin; 7-Amino Nitrozepam; L-arabinose; Arabinotriose; Arbutin; L-arginine; Arsenobetaine; arsenite; arsenate; L-aspartate; Biotin; Butyrate; butanesulfonate; calcium(2+); Cob(I)alamin; Cob(II)alamin; Cadmium; cellobiose; L-cysteinylglycine; Chloramphenicol; Choline; Choline sulfate; Citrate; Chloride; Carbon dioxide; Co2+; L-Carnitine; chromate; cytosine; crotonobetaine; Cu2+; Cytidine; Clonazepam; 2-deoxyadenosine; Deoxycytidine; Gemcitabine; 2,2-Difluorodeoxyuridine; Deoxyguanosine; Diacetyl; Deoxyinosine; 2-deoxy-D-ribose; Deoxyuridine; ethanesulfonate; Ethanol; Fe2+; Fe3+; Ferrichrome; Folate; Formate; D-Fructose; D-Galactose; D-Galactarate; D-Galactonate; galactitol; D-Galacturonate; D-Glucosamine; gamma-butyrobetaine; glycolaldehyde; D-glucose; D-gluconate; D-glucarate(2-); D-glucuronate; L-glutamine; L-glutamate; Glycine; Glycyl-L-asparagine; Glycyl-L-aspartate; glycine betaine; Glycerol; Glycerol 3-phosphate; Gly-Cys; Glycyl-L-glutamine; Glycyl-L-glutamate; Glycylleucine; Glycyl-L-methionine; Glycylphenylalanine; Glycylproline; Glycyl-L-tyrosine; Guanine; proton; Water; hexanesulfonate; Hg2+; Hypoxanthine; L-isoleucine; myo-inositol; Inosine; Isethionic acid; Isoniazid; potassium; D-lactate; L-lactate; Lactulose; Lactose; L-leucine; L-lysine; L-malate; Maltose; Maltohexaose; maltotriose; D-Mannose; D-Methionine; L-methionine; L-methionyl-L-alanine; L-Methionine Sulfoxide; magnesium; Mn2+; D-Mannitol; 3-(n-Morpholino)Propanesulfonic Acid; Menaquinone 8; methanesulfonate; Nitrous oxide; Sodium; Nicotinate; Nitrosochloramphenicol; Ammonium; Nitric oxide; Nitrite; Nitrate; Nitrazepam, Benzalin, Neozepam; O2.

Boundary reactions, extracellular space, both ways: Ornithine; oxalate(2-); Lead; L-phenylalanine; Protoheme; hydrogenphosphate; Pimelate; (R)-Pantothenate; Propionate; Diphosphate; L-proline; Pyridoxamine; Pyridoxal; Pyridoxine; R406; R788 (Fostamatinib); D-ribose; Riboflavin; Salicin; D-glucitol; D-serine; L-serine; sulfate; starch, structure 1 (1,6-{7[1,4-Glc], 4[1,4-Glc]}); starch, structure 2 (1,6-{2[1,4-Glc], [1,4-Glc]}); Succinate; Sucrose; sulfoacetate; Taurine; Thiamin; Thymidine; Trehalose; L-tryptophan; thiosulfate(2-); uracil; Uridine; L-valine; Xanthine; aldehydo-D-xylose; Zinc.

Genes: g.31657.CDS.2500, g.31657.CDS.2216, g.31657.CDS.1536, g.31657.CDS.1505, g.31657.CDS.3529, g.31657.CDS.4403, g.31657.CDS.4293, g.31657.CDS.4474, g.31657.CDS.4171, g.31657.CDS.451, g.31657.CDS.941, g.31657.CDS.2123, g.31657.CDS.4942, g.31657.CDS.1701, g.31657.CDS.528, g.31657.CDS.272, g.31657.CDS.2380, g.31657.CDS.4315, g.31657.CDS.950, g.31657.CDS.1222, g.31657.CDS.4730, g.31657.CDS.4133, g.31657.CDS.2401, g.31657.CDS.2322, g.31657.CDS.1110, g.31657.CDS.4267, g.31657.CDS.2188, g.31657.CDS.2808, g.31657.CDS.1866, g.31657.CDS.2589, g.31657.CDS.178, g.31657.CDS.4245, g.31657.CDS.4102, g.31657.CDS.1725, g.31657.CDS.2093, g.31657.CDS.4333, g.31657.CDS.4815, g.31657.CDS.32, g.31657.CDS.4266, g.31657.CDS.4433, g.31657.CDS.4316, g.31657.CDS.4291, g.31657.CDS.1512, g.31657.CDS.236, g.31657.CDS.134, g.31657.CDS.2174, g.31657.CDS.3982, g.31657.CDS.4033, g.31657.CDS.2694, g.31657.CDS.4370, g.31657.CDS.4688, g.31657.CDS.4719, g.31657.CDS.3247, g.31657.CDS.3682, g.31657.CDS.2792, g.31657.CDS.4581, g.31657.CDS.1865, g.31657.CDS.2180, g.31657.CDS.2629, g.31657.CDS.4860, g.31657.CDS.1175, g.31657.CDS.4643, g.31657.CDS.1290, g.31657.CDS.4146, g.31657.CDS.2506, g.31657.CDS.3919, g.31657.CDS.2703, g.31657.CDS.4103, g.31657.CDS.1321, g.31657.CDS.2470, g.31657.CDS.2356, g.31657.CDS.3936, g.31657.CDS.4361, g.31657.CDS.4113, g.31657.CDS.1582, g.31657.CDS.1969, g.31657.CDS.4830, g.31657.CDS.1137, g.31657.CDS.4360, g.31657.CDS.2594, g.31657.CDS.2460, g.31657.CDS.3976, g.31657.CDS.2019, g.31657.CDS.4396, g.31657.CDS.4514, g.31657.CDS.4373, g.31657.CDS.261, g.31657.CDS.4799, g.31657.CDS.4747, g.31657.CDS.2350, g.31657.CDS.97, g.31657.CDS.4412, g.31657.CDS.4049, g.31657.CDS.4800, g.31657.CDS.4613, g.31657.CDS.4129, g.31657.CDS.4700, g.31657.CDS.4006, g.31657.CDS.2761, g.31657.CDS.2017, g.31657.CDS.4297, g.31657.CDS.4025, g.31657.CDS.2734, g.31657.CDS.4792, g.31657.CDS.4050, g.31657.CDS.2211, g.31657.CDS.333, g.31657.CDS.4022, g.31657.CDS.4585, g.31657.CDS.1131

Subsystem: Exchange/demand reaction